Organism: Brachypodium distachyon
Source: PlantRegMap (part 1 of 2)
Method: promoter scan with the factor's binding motif, no further support

Genes with the motif in their promoter (4024):
Bradi4g14601, Bradi2g12820, Bradi1g60318, Bradi3g04552, Bradi4g15380, Bradi1g37704, Bradi1g61920, Bradi3g46600, Bradi2g01412, Bradi4g13682, Bradi4g44454, Bradi1g22866, Bradi2g38906, Bradi4g05810, Bradi3g50780, Bradi5g17045, Bradi1g29740, Bradi4g41948, Bradi2g62010, Bradi2g33995, Bradi4g13300, Bradi4g18245, Bradi2g40953, Bradi3g04681, Bradi4g10346,
Bradi5g26380, Bradi3g55210, Bradi1g73445, Bradi3g35619, Bradi3g04630, Bradi4g04010, Bradi4g36976, Bradi1g63890, Bradi1g01750, Bradi2g60640, Bradi1g48842, Bradi1g26170, Bradi1g70265, Bradi4g41450, Bradi3g13460, Bradi2g36441, Bradi2g04760, Bradi1g17716, Bradi4g25090, Bradi1g37530, Bradi4g42198, Bradi1g62990, Bradi1g18920, Bradi3g30430, Bradi2g24323,
Bradi1g06002, Bradi4g13375, Bradi5g21140, Bradi5g20065, Bradi2g37521, Bradi3g47270, Bradi1g34780, Bradi1g70325, Bradi2g02630, Bradi1g51051, Bradi2g04790, Bradi5g10872, Bradi3g28465, Bradi4g37917, Bradi4g23350, Bradi3g29847, Bradi2g10155, Bradi4g38890, Bradi1g29187, Bradi3g02667, Bradi2g56267, Bradi2g05350, Bradi2g32134, Bradi5g12912, Bradi1g18730,
Bradi3g47330, Bradi1g61036, Bradi4g25440, Bradi2g01600, Bradi2g54441, Bradi5g14026, Bradi1g23762, Bradi2g03061, Bradi4g10570, Bradi1g57040, Bradi3g42633, Bradi2g26355, Bradi3g45535, Bradi1g48939, Bradi4g22175, Bradi5g01482, Bradi2g02519, Bradi3g47390, Bradi1g17615, Bradi4g29250, Bradi1g12250, Bradi1g47588, Bradi3g28130, Bradi4g11253, Bradi1g53461,
Bradi3g06252, Bradi3g55540, Bradi1g04245, Bradi4g18260, Bradi3g48970, Bradi2g17064, Bradi3g06406, Bradi1g19350, Bradi1g01338, Bradi1g07830, Bradi1g76870, Bradi3g03910, Bradi4g06942, Bradi2g35455, Bradi5g14630, Bradi3g15290, Bradi4g39190, Bradi3g09300, Bradi4g29205, Bradi3g48860, Bradi3g37770, Bradi1g37660, Bradi4g08720, Bradi3g05220, Bradi3g54557,
Bradi3g04223, Bradi5g26730, Bradi5g15010, Bradi4g05074, Bradi1g72310, Bradi2g31276, Bradi2g10141, Bradi4g44912, Bradi3g57190, Bradi4g26627, Bradi1g30845, Bradi1g72950, Bradi4g13773, Bradi4g44070, Bradi2g33060, Bradi1g37430, Bradi1g01363, Bradi1g45430, Bradi3g14830, Bradi4g29021, Bradi4g42440, Bradi3g04790, Bradi5g02000, Bradi1g64195, Bradi1g38040,
Bradi4g12087, Bradi4g43180, Bradi1g00362, Bradi1g05247, Bradi2g38370, Bradi5g01381, Bradi1g29060, Bradi1g19053, Bradi1g27250, Bradi3g32475, Bradi4g24773, Bradi1g41820, Bradi2g42902, Bradi5g15270, Bradi2g20580, Bradi2g13137, Bradi1g54977, Bradi4g03710, Bradi3g56980, Bradi1g12157, Bradi4g05327, Bradi4g25930, Bradi2g08510, Bradi3g57491, Bradi3g18517,
Bradi3g55609, Bradi1g04470, Bradi2g59660, Bradi1g42272, Bradi1g05020, Bradi2g38400, Bradi5g03860, Bradi5g15190, Bradi2g08147, Bradi3g45170, Bradi3g13680, Bradi4g40473, Bradi1g05660, Bradi3g46151, Bradi5g00940, Bradi5g17630, Bradi2g42227, Bradi3g14020, Bradi2g59880, Bradi5g21715, Bradi5g16807, Bradi4g02580, Bradi2g01698, Bradi1g05700, Bradi2g40080,
Bradi2g40090, Bradi2g38823, Bradi1g77485, Bradi1g45347, Bradi3g46440, Bradi3g23300, Bradi1g72286, Bradi4g26770, Bradi1g75980, Bradi5g21740, Bradi2g03985, Bradi4g43102, Bradi5g05630, Bradi1g18110, Bradi4g28680, Bradi3g61053, Bradi3g53410, Bradi1g05270, Bradi2g31075, Bradi5g24873, Bradi4g31910, Bradi1g76726, Bradi2g27060, Bradi4g24760, Bradi1g08550,
Bradi2g12320, Bradi3g11024, Bradi4g44110, Bradi4g22047, Bradi4g01850, Bradi4g44820, Bradi2g25386, Bradi4g22216, Bradi1g59630, Bradi3g40480, Bradi3g56120, Bradi2g35090, Bradi1g03196, Bradi1g16160, Bradi5g12757, Bradi3g06067, Bradi5g27530, Bradi2g17886, Bradi1g31800, Bradi1g70523, Bradi2g45987, Bradi2g25755, Bradi4g32360, Bradi3g32100, Bradi2g23080,
Bradi1g11805, Bradi3g51280, Bradi1g52180, Bradi3g29170, Bradi3g29181, Bradi3g21274, Bradi3g12240, Bradi3g26938, Bradi3g58730, Bradi1g32317, Bradi5g27061, Bradi1g12350, Bradi2g56717, Bradi1g14620, Bradi3g23240, Bradi4g21200, Bradi4g09982, Bradi5g18030, Bradi2g27900, Bradi3g03780, Bradi2g47343, Bradi4g20193, Bradi2g48367, Bradi1g62700, Bradi3g17460,
Bradi1g19781, Bradi1g59695, Bradi3g18552, Bradi2g38877, Bradi1g17140, Bradi4g34680, Bradi1g23010, Bradi1g78670, Bradi4g03220, Bradi2g06180, Bradi3g39610, Bradi2g54585, Bradi4g16965, Bradi5g00451, Bradi4g29920, Bradi1g51930, Bradi2g17140, Bradi1g03900, Bradi3g31690, Bradi1g60852, Bradi3g39530, Bradi2g41910, Bradi1g05890, Bradi4g06630, Bradi5g20280,
Bradi2g22535, Bradi3g58349, Bradi3g14860, Bradi2g34790, Bradi1g52470, Bradi3g19947, Bradi2g03631, Bradi3g08883, Bradi2g00461, Bradi3g29960, Bradi2g36210, Bradi4g39360, Bradi5g10645, Bradi5g19980, Bradi1g60875, Bradi1g54765, Bradi3g25664, Bradi4g37470, Bradi2g57486, Bradi4g01190, Bradi3g52040, Bradi1g26736, Bradi1g45996, Bradi4g21660, Bradi5g00467,
Bradi1g43140, Bradi1g31640, Bradi1g46377, Bradi1g41930, Bradi3g53770, Bradi1g75850, Bradi1g18537, Bradi1g43620, Bradi1g77770, Bradi3g59247, Bradi4g38250, Bradi3g32210, Bradi1g54931, Bradi3g57122, Bradi2g22650, Bradi4g24555, Bradi2g20897, Bradi2g43670, Bradi1g42594, Bradi3g54740, Bradi5g17419, Bradi3g10985, Bradi2g04490, Bradi1g03030, Bradi5g16253,
Bradi4g42430, Bradi1g04510, Bradi1g33846, Bradi1g03010, Bradi2g44010, Bradi2g45070, Bradi2g58317, Bradi3g30712, Bradi3g02932, Bradi1g52550, Bradi3g06740, Bradi5g27367, Bradi4g23585, Bradi1g02820, Bradi2g22740, Bradi1g08260, Bradi1g58864, Bradi1g58615, Bradi3g34910, Bradi1g20067, Bradi3g21240, Bradi4g16690, Bradi1g48630, Bradi5g02115, Bradi1g58715,
Bradi1g21115, Bradi3g30240, Bradi1g05987, Bradi1g34560, Bradi4g22815, Bradi2g31573, Bradi2g34210, Bradi1g43876, Bradi2g57770, Bradi2g60161, Bradi3g00480, Bradi1g28315, Bradi5g26835, Bradi1g78126, Bradi1g62180, Bradi1g25900, Bradi2g01248, Bradi4g10105, Bradi1g55913, Bradi4g26681, Bradi2g26515, Bradi3g56230, Bradi1g13200, Bradi2g36370, Bradi2g46093,
Bradi3g15306, Bradi2g04729, Bradi2g23178, Bradi1g49202, Bradi4g13802, Bradi1g46570, Bradi1g56885, Bradi1g42347, Bradi4g41810, Bradi4g05830, Bradi3g28513, Bradi2g00910, Bradi4g29340, Bradi2g20680, Bradi1g16670, Bradi4g13590, Bradi1g55492, Bradi1g01598, Bradi1g32070, Bradi1g06766, Bradi1g12852, Bradi1g45304, Bradi1g52125, Bradi4g42152, Bradi1g50420,
Bradi2g60898, Bradi4g38960, Bradi1g57860, Bradi4g26571, Bradi1g45695, Bradi5g25340, Bradi1g14493, Bradi1g39924, Bradi4g20685, Bradi4g09417, Bradi4g44690, Bradi4g30430, Bradi2g39622, Bradi5g18324, Bradi4g30240, Bradi3g48710, Bradi2g21270, Bradi4g36540, Bradi3g18275, Bradi5g21900, Bradi2g62560, Bradi3g56400, Bradi2g24717, Bradi3g22047, Bradi4g20950,
Bradi1g54880, Bradi4g32817, Bradi4g21652, Bradi3g43510, Bradi2g26145, Bradi3g45970, Bradi4g39934, Bradi5g10730, Bradi2g22540, Bradi2g58730, Bradi1g31760, Bradi1g77785, Bradi1g36430, Bradi1g35530, Bradi4g19177, Bradi2g40030, Bradi1g32645, Bradi1g57292, Bradi4g29436, Bradi1g50180, Bradi3g02890, Bradi1g74371, Bradi4g05760, Bradi1g75975, Bradi3g39997,
Bradi3g11512, Bradi1g65180, Bradi1g34543, Bradi5g25944, Bradi5g03669, Bradi3g30780, Bradi3g02220, Bradi3g40045, Bradi3g06597, Bradi1g54007, Bradi4g22270, Bradi5g24990, Bradi2g55497, Bradi3g08070, Bradi2g09042, Bradi4g27002, Bradi1g00222, Bradi1g73070, Bradi1g53120, Bradi5g00616, Bradi1g78057, Bradi5g06636, Bradi3g25925, Bradi2g33323, Bradi4g05690,
Bradi1g04503, Bradi1g60335, Bradi5g17100, Bradi4g23031, Bradi1g74700, Bradi2g12290, Bradi1g53402, Bradi2g31740, Bradi3g44863, Bradi1g22940, Bradi2g00446, Bradi5g13490, Bradi2g42180, Bradi2g56780, Bradi1g74287, Bradi1g56075, Bradi2g52520, Bradi2g37865, Bradi2g50210, Bradi1g58040, Bradi5g15242, Bradi2g17496, Bradi1g03040, Bradi5g04111, Bradi4g13562,
Bradi1g45812, Bradi3g25637, Bradi2g21860, Bradi1g30060, Bradi2g39247, Bradi1g01336, Bradi2g40513, Bradi2g58000, Bradi1g11870, Bradi3g41190, Bradi5g22162, Bradi2g41941, Bradi3g04220, Bradi2g50650, Bradi1g32821, Bradi4g43130, Bradi2g27908, Bradi5g20080, Bradi2g14350, Bradi3g51182, Bradi3g47610, Bradi2g37191, Bradi5g23717, Bradi3g34980, Bradi3g56087,
Bradi3g53885, Bradi2g57807, Bradi2g26556, Bradi3g37635, Bradi2g27322, Bradi1g30225, Bradi2g00467, Bradi4g28700, Bradi2g37930, Bradi2g36584, Bradi4g03932, Bradi4g21861, Bradi4g11055, Bradi4g13218, Bradi1g35940, Bradi5g09345, Bradi2g33055, Bradi1g77013, Bradi5g01720, Bradi1g50320, Bradi3g00360, Bradi3g40160, Bradi1g39436, Bradi2g25790, Bradi1g18745,
Bradi4g36535, Bradi1g24442, Bradi2g01270, Bradi3g02470, Bradi4g36860, Bradi5g01686, Bradi1g35400, Bradi4g26940, Bradi1g32655, Bradi2g37920, Bradi4g11461, Bradi4g03450, Bradi1g10180, Bradi1g45230, Bradi4g32880, Bradi1g14150, Bradi2g25130, Bradi4g06715, Bradi2g39847, Bradi3g03350, Bradi2g08430, Bradi5g02320, Bradi3g36277, Bradi4g12861, Bradi3g07815,
Bradi2g31920, Bradi4g39480, Bradi1g64610, Bradi3g17539, Bradi3g35805, Bradi1g01220, Bradi5g22130, Bradi2g50680, Bradi4g35180, Bradi3g55900, Bradi1g10875, Bradi3g34590, Bradi2g33475, Bradi1g71770, Bradi1g47725, Bradi1g43995, Bradi1g49300, Bradi1g30283, Bradi1g52170, Bradi3g09087, Bradi4g06450, Bradi4g43547, Bradi3g17216, Bradi4g19690, Bradi3g03307,
Bradi5g18317, Bradi1g30720, Bradi3g18051, Bradi3g21466, Bradi1g15390, Bradi2g52470, Bradi4g25530, Bradi2g46660, Bradi2g13700, Bradi4g34163, Bradi2g18930, Bradi3g27489, Bradi1g49657, Bradi2g62320, Bradi4g12313, Bradi3g00377, Bradi2g38839, Bradi4g28107, Bradi4g16104, Bradi1g18310, Bradi5g12520, Bradi3g01116, Bradi1g58867, Bradi2g39505, Bradi2g16666,
Bradi3g58790, Bradi2g58878, Bradi2g33011, Bradi3g03953, Bradi4g01882, Bradi1g67301, Bradi3g02330, Bradi2g53425, Bradi1g57430, Bradi4g14910, Bradi3g47955, Bradi2g19590, Bradi3g13950, Bradi4g28521, Bradi1g69490, Bradi3g45367, Bradi4g23722, Bradi4g01717, Bradi2g61626, Bradi5g11190, Bradi2g11166, Bradi1g31146, Bradi1g48595, Bradi1g15270, Bradi3g33416,
Bradi1g12397, Bradi5g00821, Bradi3g18754, Bradi4g41250, Bradi1g06810, Bradi3g19270, Bradi1g55514, Bradi1g47680, Bradi2g51300, Bradi4g06621, Bradi3g60762, Bradi2g39895, Bradi5g13537, Bradi1g29467, Bradi1g56263, Bradi3g36270, Bradi4g20240, Bradi1g57293, Bradi4g41820, Bradi2g14360, Bradi4g28874, Bradi5g21820, Bradi3g09915, Bradi3g03526, Bradi3g46480,
Bradi1g74087, Bradi2g44070, Bradi4g08860, Bradi4g24867, Bradi4g03296, Bradi5g09810, Bradi2g19950, Bradi1g33171, Bradi4g24700, Bradi1g33800, Bradi1g46813, Bradi3g52800, Bradi2g36960, Bradi3g02028, Bradi1g60630, Bradi5g03646, Bradi4g35301, Bradi4g32910, Bradi5g25920, Bradi3g25376, Bradi1g30040, Bradi1g59870, Bradi1g35210, Bradi2g20670, Bradi1g39363,
Bradi3g55580, Bradi1g02273, Bradi4g03415, Bradi2g32722, Bradi3g12590, Bradi1g27442, Bradi2g37200, Bradi2g17620, Bradi4g04890, Bradi3g08380, Bradi2g15500, Bradi1g43730, Bradi3g50010, Bradi3g34170, Bradi4g02710, Bradi2g46107, Bradi1g58751, Bradi2g40807, Bradi4g37338, Bradi1g44865, Bradi3g40880, Bradi1g48286, Bradi2g16210, Bradi1g19060, Bradi2g58967,
Bradi3g19483, Bradi2g40110, Bradi1g25270, Bradi2g31953, Bradi1g15703, Bradi1g31170, Bradi1g01580, Bradi1g52420, Bradi1g62660, Bradi1g18526, Bradi5g17960, Bradi4g38860, Bradi5g02290, Bradi5g01406, Bradi1g58102, Bradi2g13827, Bradi1g21120, Bradi4g39470, Bradi3g46950, Bradi1g31357, Bradi1g21280, Bradi4g04730, Bradi4g25153, Bradi5g21145, Bradi3g10410,
Bradi1g50650, Bradi5g14480, Bradi5g13100, Bradi2g04370, Bradi1g46610, Bradi1g36190, Bradi1g26755, Bradi1g00491, Bradi3g30156, Bradi1g53660, Bradi3g06914, Bradi1g62790, Bradi4g36330, Bradi4g32983, Bradi2g21980, Bradi4g11758, Bradi2g53082, Bradi4g05523, Bradi2g60940, Bradi2g44286, Bradi3g50610, Bradi1g38715, Bradi4g42217, Bradi1g45930, Bradi3g09702,
Bradi4g03018, Bradi2g02647, Bradi3g17302, Bradi4g35110, Bradi4g38570, Bradi1g29240, Bradi1g21112, Bradi1g30550, Bradi2g32220, Bradi4g05370, Bradi2g42530, Bradi5g18810, Bradi4g02660, Bradi1g23555, Bradi1g13356, Bradi5g08273, Bradi3g45200, Bradi4g36340, Bradi3g60460, Bradi4g45065, Bradi1g54787, Bradi5g15200, Bradi2g39450, Bradi2g27434, Bradi5g08900,
Bradi4g06600, Bradi4g11602, Bradi3g04170, Bradi1g24820, Bradi4g01090, Bradi1g50732, Bradi1g42780, Bradi2g00806, Bradi2g17150, Bradi4g24180, Bradi4g32350, Bradi3g54807, Bradi2g24925, Bradi4g24807, Bradi1g14290, Bradi3g40460, Bradi5g12860, Bradi1g15920, Bradi2g61714, Bradi5g15845, Bradi5g08950, Bradi5g07705, Bradi2g22210, Bradi1g35910, Bradi4g23930,
Bradi2g09160, Bradi2g38800, Bradi4g34924, Bradi1g76960, Bradi4g07650, Bradi4g26820, Bradi2g41685, Bradi1g45780, Bradi2g04180, Bradi4g13867, Bradi3g04395, Bradi1g45410, Bradi3g21337, Bradi3g38682, Bradi2g57558, Bradi1g13010, Bradi3g56995, Bradi3g47985, Bradi3g17776, Bradi5g03350, Bradi2g06390, Bradi3g44116, Bradi1g60810, Bradi4g38176, Bradi1g42320,
Bradi2g07627, Bradi4g39790, Bradi4g43910, Bradi2g35767, Bradi3g03680, Bradi1g37100, Bradi2g11950, Bradi1g59340, Bradi2g60097, Bradi5g23060, Bradi2g16896, Bradi1g03810, Bradi3g43470, Bradi3g14023, Bradi1g02165, Bradi3g04391, Bradi4g11900, Bradi1g70312, Bradi1g20140, Bradi5g23500, Bradi1g19560, Bradi2g08050, Bradi5g26825, Bradi1g10840, Bradi5g23890,
Bradi4g42126, Bradi4g11025, Bradi3g47317, Bradi1g69890, Bradi1g16730, Bradi1g06315, Bradi1g22890, Bradi5g22528, Bradi4g02000, Bradi5g01389, Bradi1g48470, Bradi2g54560, Bradi1g35080, Bradi5g16700, Bradi3g02190, Bradi2g62078, Bradi3g31100, Bradi5g14570, Bradi1g15070, Bradi1g37390, Bradi3g18600, Bradi1g07027, Bradi3g26040, Bradi1g32170, Bradi1g33430,
Bradi1g21971, Bradi2g33110, Bradi1g51720, Bradi4g23960, Bradi4g13130, Bradi2g09095, Bradi4g33310, Bradi2g12870, Bradi1g23297, Bradi3g14350, Bradi2g52803, Bradi1g56823, Bradi4g04611, Bradi3g18023, Bradi4g16222, Bradi1g43833, Bradi2g01182, Bradi2g42017, Bradi2g00530, Bradi1g43910, Bradi3g09880, Bradi1g68945, Bradi2g32990, Bradi1g29471, Bradi3g02281,
Bradi1g41860, Bradi1g21420, Bradi3g07242, Bradi3g56593, Bradi3g08225, Bradi3g33790, Bradi1g13635, Bradi2g41294, Bradi2g26045, Bradi5g12287, Bradi1g01800, Bradi4g03750, Bradi5g01973, Bradi3g55400, Bradi2g00456, Bradi1g23630, Bradi2g48800, Bradi2g14910, Bradi4g10055, Bradi1g26940, Bradi4g18931, Bradi3g16280, Bradi3g47440, Bradi1g28050, Bradi4g44448,
Bradi3g27370, Bradi3g40715, Bradi2g36057, Bradi2g55100, Bradi4g29285, Bradi1g14190, Bradi2g41350, Bradi2g62095, Bradi5g26396, Bradi1g08390, Bradi1g72900, Bradi1g12420, Bradi4g33130, Bradi4g20761, Bradi4g01410, Bradi1g50460, Bradi4g22420, Bradi3g08090, Bradi1g17750, Bradi3g27561, Bradi1g20423, Bradi4g03880, Bradi1g77700, Bradi2g01135, Bradi5g10867,
Bradi1g21730, Bradi1g63495, Bradi1g48453, Bradi4g13406, Bradi2g49875, Bradi2g09170, Bradi2g25320, Bradi3g43530, Bradi3g09380, Bradi3g37623, Bradi1g26890, Bradi4g03266, Bradi3g41282, Bradi2g35510, Bradi5g10970, Bradi3g39730, Bradi3g23341, Bradi5g15631, Bradi4g09646, Bradi1g65120, Bradi2g51126, Bradi5g07817, Bradi4g16847, Bradi3g43615, Bradi1g50245,
Bradi4g32583, Bradi5g27445, Bradi4g00780, Bradi4g16093, Bradi3g18572, Bradi4g24216, Bradi2g33300, Bradi4g45224, Bradi1g55835, Bradi3g01860, Bradi3g10411, Bradi1g47090, Bradi2g09671, Bradi1g51830, Bradi1g31220, Bradi2g06830, Bradi1g00807, Bradi1g49455, Bradi4g39137, Bradi1g42111, Bradi2g47436, Bradi1g30865, Bradi1g46070, Bradi3g54570, Bradi2g33263,
Bradi3g01870, Bradi1g30180, Bradi5g21130, Bradi1g65782, Bradi1g17340, Bradi4g05435, Bradi2g10723, Bradi1g37860, Bradi1g32720, Bradi3g23675, Bradi4g37040, Bradi5g25691, Bradi4g11715, Bradi1g56436, Bradi3g27074, Bradi2g60515, Bradi3g57400, Bradi4g06166, Bradi2g46380, Bradi1g30648, Bradi3g32745, Bradi4g42760, Bradi2g25978, Bradi1g70271, Bradi1g46940,
Bradi1g68400, Bradi1g49745, Bradi3g13275, Bradi4g24205, Bradi5g02798, Bradi2g15231, Bradi3g02810, Bradi1g00607, Bradi1g74877, Bradi2g27197, Bradi4g40890, Bradi1g52704, Bradi4g23455, Bradi4g15781, Bradi1g20490, Bradi1g35612, Bradi2g27945, Bradi4g01350, Bradi3g17405, Bradi1g14542, Bradi1g59260, Bradi5g20326, Bradi1g52360, Bradi1g09290, Bradi3g33287,
Bradi5g27410, Bradi2g01692, Bradi4g21025, Bradi2g34257, Bradi3g60850, Bradi3g32263, Bradi1g56660, Bradi1g42737, Bradi1g38155, Bradi4g04344, Bradi4g27490, Bradi4g09940, Bradi3g42370, Bradi3g01087, Bradi1g58950, Bradi1g20980, Bradi3g48870, Bradi5g21290, Bradi1g73877, Bradi3g18410, Bradi1g67120, Bradi1g78170, Bradi4g21756, Bradi1g56084, Bradi1g39101,
Bradi1g25300, Bradi4g42011, Bradi5g01970, Bradi3g20460, Bradi2g26117, Bradi4g17470, Bradi5g03644, Bradi2g41291, Bradi2g03376, Bradi3g26498, Bradi3g27933, Bradi2g53027, Bradi2g25590, Bradi4g00790, Bradi4g41790, Bradi5g13823, Bradi3g30310, Bradi3g54020, Bradi2g32885, Bradi1g50965, Bradi3g34220, Bradi3g32330, Bradi3g43900, Bradi4g15112, Bradi5g10470,
Bradi1g51257, Bradi1g22105, Bradi3g50397, Bradi3g48670, Bradi1g64080, Bradi2g06140, Bradi1g69617, Bradi2g33610, Bradi2g18888, Bradi2g23175, Bradi3g03690, Bradi4g14584, Bradi1g71781, Bradi3g38003, Bradi3g26190, Bradi1g18470, Bradi1g60394, Bradi3g17010, Bradi1g14050, Bradi3g28003, Bradi5g21870, Bradi4g45030, Bradi2g01694, Bradi3g15990, Bradi4g32520,
Bradi1g66800, Bradi2g41140, Bradi2g50963, Bradi1g34441, Bradi2g55390, Bradi3g28775, Bradi4g14957, Bradi2g24880, Bradi5g08366, Bradi5g00750, Bradi4g07790, Bradi1g33817, Bradi1g60030, Bradi5g19506, Bradi2g44240, Bradi5g22890, Bradi2g21310, Bradi1g08607, Bradi2g02500, Bradi4g14028, Bradi4g38210, Bradi1g73883, Bradi1g55166, Bradi3g21390, Bradi3g46118,
Bradi1g55300, Bradi3g46460, Bradi3g51240, Bradi3g20640, Bradi3g15302, Bradi5g08624, Bradi2g50395, Bradi1g01180, Bradi1g74506, Bradi3g42900, Bradi4g31640, Bradi2g38770, Bradi2g17899, Bradi1g38105, Bradi4g16730, Bradi2g25114, Bradi1g47855, Bradi3g19780, Bradi1g07120, Bradi3g05450, Bradi3g37745, Bradi2g15870, Bradi2g53450, Bradi4g02080, Bradi2g52362,
Bradi3g14600, Bradi2g26031, Bradi3g18618, Bradi2g43357, Bradi2g36920, Bradi5g01910, Bradi4g10121, Bradi4g32776, Bradi1g57702, Bradi1g45354, Bradi5g07690, Bradi2g58570, Bradi3g44370, Bradi5g10896, Bradi2g18370, Bradi1g58566, Bradi1g44096, Bradi5g10700, Bradi1g34557, Bradi3g27920, Bradi3g23074, Bradi1g05900, Bradi3g03627, Bradi1g65977, Bradi4g40860,
Bradi4g23963, Bradi4g44990, Bradi2g42795, Bradi4g29547, Bradi1g58180, Bradi1g63810, Bradi1g33266, Bradi3g40395, Bradi1g49570, Bradi1g66455, Bradi4g31227, Bradi1g01320, Bradi1g48943, Bradi3g43766, Bradi5g01150, Bradi4g31560, Bradi3g59880, Bradi4g12151, Bradi1g63980, Bradi4g38200, Bradi1g23735, Bradi4g09370, Bradi2g50590, Bradi1g26500, Bradi4g11608,
Bradi1g76520, Bradi1g61280, Bradi3g28830, Bradi2g59990, Bradi5g06580, Bradi4g26900, Bradi2g31083, Bradi2g58003, Bradi2g35300, Bradi2g32890, Bradi5g08277, Bradi3g58620, Bradi1g72000, Bradi3g32653, Bradi1g38227, Bradi5g13202, Bradi1g36790, Bradi4g17908, Bradi3g01810, Bradi1g68607, Bradi1g54605, Bradi2g50308, Bradi1g19120, Bradi4g26330, Bradi3g54372,
Bradi2g14665, Bradi4g39680, Bradi3g50670, Bradi1g06210, Bradi1g44276, Bradi2g59127, Bradi3g42180, Bradi4g00325, Bradi4g26487, Bradi1g50250, Bradi2g54595, Bradi1g47570, Bradi5g22930, Bradi1g02470, Bradi4g17150, Bradi2g08850, Bradi1g62210, Bradi4g22520, Bradi1g02780, Bradi3g03570, Bradi4g09127, Bradi1g20190, Bradi3g44530, Bradi4g36460, Bradi2g07540,
Bradi3g22740, Bradi2g14680, Bradi1g71170, Bradi1g64978, Bradi3g01750, Bradi3g43205, Bradi4g14580, Bradi2g15710, Bradi4g20660, Bradi4g21741, Bradi3g30560, Bradi3g00372, Bradi2g43810, Bradi3g02140, Bradi3g45070, Bradi4g00550, Bradi3g47410, Bradi3g47000, Bradi3g05370, Bradi3g09570, Bradi2g21970, Bradi3g14658, Bradi4g12893, Bradi5g10820, Bradi1g56730,
Bradi3g17399, Bradi1g06640, Bradi3g58015, Bradi2g60252, Bradi3g03894, Bradi3g60920, Bradi3g43366, Bradi1g39044, Bradi3g40070, Bradi3g40855, Bradi1g58956, Bradi3g44140, Bradi3g40523, Bradi2g20377, Bradi2g05202, Bradi4g09390, Bradi5g07321, Bradi4g25130, Bradi4g39630, Bradi3g21730, Bradi3g10760, Bradi4g30827, Bradi1g61250, Bradi1g34640, Bradi1g58166,
Bradi2g03135, Bradi4g23631, Bradi2g06980, Bradi2g34314, Bradi3g56780, Bradi5g24235, Bradi5g01153, Bradi1g77952, Bradi4g28050, Bradi2g26390, Bradi2g39590, Bradi1g17760, Bradi1g64440, Bradi2g42862, Bradi3g21710, Bradi3g34060, Bradi3g22365, Bradi2g22221, Bradi1g06376, Bradi5g10904, Bradi3g39276, Bradi2g07450, Bradi4g17370, Bradi3g02670, Bradi1g39238,
Bradi4g26275, Bradi3g12805, Bradi4g04280, Bradi1g04477, Bradi3g51070, Bradi1g13840, Bradi1g04957, Bradi4g38685, Bradi1g22070, Bradi2g05620, Bradi2g44280, Bradi4g18660, Bradi3g41661, Bradi1g26386, Bradi3g30448, Bradi1g51056, Bradi4g14714, Bradi2g16690, Bradi5g14137, Bradi2g56281, Bradi3g21463, Bradi1g62850, Bradi4g43037, Bradi4g43390, Bradi2g11195,
Bradi1g59467, Bradi1g16660, Bradi3g61056, Bradi2g25800, Bradi2g01781, Bradi3g55150, Bradi3g10210, Bradi3g12650, Bradi1g14835, Bradi3g12690, Bradi3g02010, Bradi4g41470, Bradi4g25155, Bradi1g59430, Bradi4g15480, Bradi3g36397, Bradi3g59220, Bradi1g75595, Bradi1g29697, Bradi2g21264, Bradi4g22180, Bradi2g29950, Bradi2g34200, Bradi1g31721, Bradi4g35570,
Bradi2g06885, Bradi3g57420, Bradi1g43940, Bradi1g37850, Bradi1g71635, Bradi3g48997, Bradi1g34950, Bradi5g22349, Bradi1g37915, Bradi3g03970, Bradi2g48725, Bradi3g14900, Bradi1g46920, Bradi4g11360, Bradi4g24425, Bradi5g01043, Bradi3g56421, Bradi5g23900, Bradi5g09540, Bradi5g20490, Bradi2g51017, Bradi2g36277, Bradi3g54650, Bradi4g00850, Bradi4g20680,
Bradi3g29504, Bradi4g38370, Bradi2g26633, Bradi5g11682, Bradi3g32353, Bradi1g08860, Bradi3g26958, Bradi5g15880, Bradi2g19857, Bradi2g42320, Bradi2g38166, Bradi4g25309, Bradi1g13300, Bradi1g18305, Bradi2g55360, Bradi5g14667, Bradi3g44660, Bradi5g07675, Bradi2g42372, Bradi4g31190, Bradi4g09132, Bradi3g46126, Bradi4g25177, Bradi1g63470, Bradi5g26485,
Bradi1g65040, Bradi3g08150, Bradi2g25640, Bradi2g06250, Bradi4g01800, Bradi3g55912, Bradi5g15027, Bradi4g21098, Bradi1g51467, Bradi1g07260, Bradi4g14630, Bradi1g21337, Bradi3g13590, Bradi1g01110, Bradi1g47563, Bradi2g03454, Bradi1g22560, Bradi3g12925, Bradi3g37120, Bradi2g35625, Bradi4g16394, Bradi1g21130, Bradi3g57267, Bradi2g59115, Bradi4g25590,
Bradi1g38705, Bradi3g22342, Bradi2g43910, Bradi2g34110, Bradi1g56667, Bradi4g06550, Bradi5g26017, Bradi1g70560, Bradi2g62550, Bradi4g01117, Bradi4g37500, Bradi1g66172, Bradi1g66970, Bradi4g16320, Bradi4g30000, Bradi3g28060, Bradi2g19805, Bradi5g26110, Bradi4g26713, Bradi4g31423, Bradi5g14713, Bradi1g45718, Bradi1g22781, Bradi3g30457, Bradi2g35635,
Bradi1g09415, Bradi3g12030, Bradi2g55303, Bradi1g12620, Bradi1g73510, Bradi3g40781, Bradi3g06050, Bradi1g16920, Bradi2g03905, Bradi1g48041, Bradi3g52767, Bradi2g45175, Bradi3g00387, Bradi2g37080, Bradi4g22988, Bradi3g35517, Bradi2g27982, Bradi3g41720, Bradi1g22200, Bradi2g10080, Bradi5g16400, Bradi1g28530, Bradi4g14040, Bradi4g14736, Bradi2g14240,
Bradi3g02020, Bradi1g30007, Bradi1g22160, Bradi4g22750, Bradi5g13053, Bradi4g25950, Bradi1g37343, Bradi4g08430, Bradi4g12847, Bradi3g50435, Bradi2g60646, Bradi1g65920, Bradi4g19230, Bradi4g14061, Bradi4g36450, Bradi3g41350, Bradi1g49330, Bradi5g16340, Bradi5g03875, Bradi3g33254, Bradi4g05490, Bradi3g30825, Bradi3g46100, Bradi3g05150, Bradi3g54240,
Bradi1g44605, Bradi4g12737, Bradi3g36955, Bradi3g30290, Bradi4g16286, Bradi5g17565, Bradi4g43820, Bradi1g08940, Bradi3g05113, Bradi1g28816, Bradi2g59964, Bradi2g38726, Bradi2g61631, Bradi4g21273, Bradi2g30271, Bradi1g46290, Bradi2g19147, Bradi3g12610, Bradi1g51555, Bradi2g13157, Bradi1g78697, Bradi2g01090, Bradi4g33930, Bradi3g55495, Bradi4g26310,
Bradi3g33745, Bradi5g23490, Bradi5g23958, Bradi1g30807, Bradi3g34360, Bradi4g20750, Bradi4g32460, Bradi3g28030, Bradi1g17220, Bradi1g55517, Bradi5g06660, Bradi3g54330, Bradi4g41371, Bradi4g16063, Bradi4g01035, Bradi1g67110, Bradi1g70150, Bradi3g23880, Bradi3g13210, Bradi3g11200, Bradi5g21097, Bradi1g77420, Bradi1g34838, Bradi3g53730, Bradi1g53430,
Bradi1g01670, Bradi4g24670, Bradi2g10985, Bradi2g18700, Bradi1g67540, Bradi4g39526, Bradi1g08310, Bradi1g26945, Bradi1g06222, Bradi3g20470, Bradi2g26530, Bradi3g08110, Bradi3g45164, Bradi1g55751, Bradi5g21300, Bradi1g68912, Bradi3g22733, Bradi3g22472, Bradi2g47952, Bradi3g02900, Bradi3g54520, Bradi4g06810, Bradi3g49120, Bradi4g27830, Bradi4g16607,
Bradi2g21300, Bradi3g22046, Bradi4g23747, Bradi1g01692, Bradi2g37780, Bradi1g22520, Bradi5g04660, Bradi1g37576, Bradi1g28513, Bradi2g02920, Bradi1g21843, Bradi4g39520, Bradi1g44530, Bradi2g57720, Bradi2g40620, Bradi4g01630, Bradi3g40900, Bradi3g10773, Bradi1g01700, Bradi2g38192, Bradi1g70320, Bradi3g56855, Bradi3g35347, Bradi4g23680, Bradi2g14560,
Bradi2g05955, Bradi3g42230, Bradi1g04935, Bradi2g12815, Bradi2g39865, Bradi2g42637, Bradi3g35723, Bradi3g35590, Bradi1g51583, Bradi3g17120, Bradi3g27960, Bradi1g04740, Bradi3g36487, Bradi3g27600, Bradi5g25710, Bradi1g69176, Bradi4g21210, Bradi1g64127, Bradi3g47730, Bradi4g38900, Bradi1g09520, Bradi1g34846, Bradi4g09232, Bradi5g13724, Bradi4g28182,
Bradi2g48260, Bradi4g36900, Bradi3g37810, Bradi1g58810, Bradi5g03361, Bradi2g23435, Bradi1g65325, Bradi1g15760, Bradi3g37387, Bradi4g44826, Bradi1g10017, Bradi1g46750, Bradi1g59740, Bradi3g17590, Bradi3g12497, Bradi4g15410, Bradi2g35965, Bradi4g23423, Bradi3g15910, Bradi3g51720, Bradi3g32600, Bradi2g38720, Bradi1g38118, Bradi3g60260, Bradi3g14221,
Bradi1g52310, Bradi2g37587, Bradi3g38470, Bradi5g15390, Bradi1g62200, Bradi4g10435, Bradi1g35247, Bradi5g14360, Bradi5g02940, Bradi3g30670, Bradi4g42245, Bradi4g29283, Bradi2g61835, Bradi3g47770, Bradi4g37943, Bradi4g11127, Bradi1g53850, Bradi1g51817, Bradi3g56972, Bradi4g40727, Bradi2g21165, Bradi2g00520, Bradi5g10666, Bradi3g14630, Bradi1g15880,
Bradi5g25278, Bradi1g14745, Bradi4g31350, Bradi2g02250, Bradi1g05990, Bradi1g15496, Bradi2g40850, Bradi2g24952, Bradi3g35948, Bradi4g31900, Bradi3g36560, Bradi1g55693, Bradi5g22426, Bradi1g07306, Bradi1g60594, Bradi1g66830, Bradi4g02860, Bradi1g69557, Bradi3g28937, Bradi4g14285, Bradi4g01460, Bradi1g00427, Bradi5g26531, Bradi2g38610, Bradi1g35380,
Bradi3g29990, Bradi2g01203, Bradi1g35460, Bradi2g07920, Bradi1g57841, Bradi3g15270, Bradi1g19940, Bradi4g40090, Bradi1g60160, Bradi4g30096, Bradi1g65254, Bradi1g74083, Bradi2g01106, Bradi4g35510, Bradi5g10336, Bradi1g23213, Bradi2g17864, Bradi3g30440, Bradi3g40870, Bradi2g49792, Bradi2g41055, Bradi2g32260, Bradi1g58210, Bradi3g57700, Bradi1g02130,
Bradi3g48754, Bradi5g03836, Bradi2g02390, Bradi1g06490, Bradi2g60705, Bradi4g40810, Bradi4g24707, Bradi5g01630, Bradi3g18527, Bradi5g15602, Bradi1g72150, Bradi2g11990, Bradi4g44205, Bradi3g00400, Bradi4g09136, Bradi5g19175, Bradi3g41711, Bradi3g57350, Bradi3g04940, Bradi1g53730, Bradi4g21092, Bradi2g17213, Bradi1g60531, Bradi4g42744, Bradi3g16980,
Bradi4g44720, Bradi4g12180, Bradi3g15400, Bradi3g50213, Bradi3g34250, Bradi1g49765, Bradi2g12001, Bradi5g21800, Bradi4g41850, Bradi3g42150, Bradi1g37500, Bradi4g17223, Bradi2g42897, Bradi1g27516, Bradi1g66090, Bradi1g63900, Bradi4g10074, Bradi5g16115, Bradi2g30695, Bradi2g60630, Bradi2g04000, Bradi1g28870, Bradi1g06387, Bradi1g05983, Bradi3g27085,
Bradi1g19680, Bradi1g77660, Bradi2g47380, Bradi3g03270, Bradi3g35165, Bradi3g57060, Bradi5g05162, Bradi5g14820, Bradi4g07690, Bradi1g60770, Bradi2g24640, Bradi2g42806, Bradi3g04604, Bradi3g28094, Bradi2g39517, Bradi1g54160, Bradi3g42933, Bradi1g04288, Bradi1g62037, Bradi1g55151, Bradi1g67861, Bradi1g11110, Bradi1g63160, Bradi2g37230, Bradi1g41970,
Bradi5g12670, Bradi1g18890, Bradi5g25175, Bradi4g14581, Bradi1g56190, Bradi1g42870, Bradi3g45577, Bradi1g30490, Bradi2g01770, Bradi3g60941, Bradi2g18573, Bradi1g56120, Bradi1g49060, Bradi3g18330, Bradi2g20510, Bradi3g10413, Bradi3g53710, Bradi2g13500, Bradi2g35463, Bradi5g08700, Bradi3g09620, Bradi3g16346, Bradi2g07165, Bradi2g14160, Bradi4g02240,
Bradi3g17410, Bradi3g42650, Bradi4g23935, Bradi2g37670, Bradi3g22115, Bradi5g19440, Bradi4g28633, Bradi2g33340, Bradi1g59641, Bradi2g07437, Bradi3g50050, Bradi1g34878, Bradi1g77950, Bradi2g51580, Bradi3g53120, Bradi1g48721, Bradi5g20113, Bradi3g16610, Bradi3g36590, Bradi1g06511, Bradi2g18580, Bradi1g16355, Bradi3g39810, Bradi2g40880, Bradi5g22532,
Bradi4g44675, Bradi3g18650, Bradi2g23193, Bradi2g00817, Bradi2g42730, Bradi1g13223, Bradi1g67750, Bradi1g58820, Bradi2g03886, Bradi3g23195, Bradi5g03661, Bradi4g31220, Bradi2g42997, Bradi4g01180, Bradi2g14850, Bradi3g16967, Bradi3g21500, Bradi2g22550, Bradi4g15190, Bradi1g64540, Bradi2g40473, Bradi3g42740, Bradi3g45113, Bradi4g21862, Bradi1g35317,
Bradi4g36130, Bradi3g40720, Bradi3g02396, Bradi3g55450, Bradi4g40600, Bradi5g24530, Bradi4g00800, Bradi2g27286, Bradi1g76970, Bradi4g07197, Bradi1g33801, Bradi1g62100, Bradi2g13823, Bradi5g10100, Bradi3g13270, Bradi4g11886, Bradi1g67220, Bradi1g20390, Bradi4g44222, Bradi3g19850, Bradi3g10750, Bradi1g27460, Bradi3g43330, Bradi2g53210, Bradi1g69925,
Bradi1g05122, Bradi4g31947, Bradi5g06409, Bradi3g44175, Bradi3g02660, Bradi1g51630, Bradi2g53650, Bradi5g22356, Bradi1g28926, Bradi4g25797, Bradi4g09351, Bradi1g30420, Bradi2g60904, Bradi2g25837, Bradi3g37020, Bradi2g08440, Bradi1g46804, Bradi1g72640, Bradi1g58255, Bradi2g27880, Bradi3g03578, Bradi2g38000, Bradi3g26846, Bradi4g12967, Bradi5g25153

Regulon: Bradi2g29960 targets
